Organism: Zhouia spongiae HN-Y44, genome GCF_022760175.1 (Bacteroidota); 34 of 67 orthologous groups of one pathway present.

- DusA, tRNA-dihydrouridine synthase (COG0042; EC 1.3.1.91): MQE36_RS05265 (WP_242938127.1, 331 aa)
- MiaA, tRNA A37 N6-isopentenylltransferase MiaA (COG0324; EC 2.5.1.75): MQE36_RS14155 (WP_242936628.1, 308 aa)
- MiaB, tRNA A37 methylthiotransferase MiaB (COG0621; EC 2.8.4.3): MQE36_RS07540 (WP_242938553.1, 481 aa), MQE36_RS09950 (WP_242935829.1, 434 aa), MQE36_RS11240 (WP_242936072.1, 445 aa)
- MiaE, tRNA isopentenyl-2-thiomethyl-A37 hydroxylase MiaE (COG4445): MQE36_RS16480 (WP_242937067.1, 193 aa)
- TsaB, tRNA A37 threonylcarbamoyladenosine modification protein TsaB (COG1214): MQE36_RS02590 (WP_242937642.1, 225 aa)
- TsaC, tRNA A37 threonylcarbamoyladenosine synthetase subunit TsaC/SUA5/YrdC (COG0009; EC 2.7.7.87): MQE36_RS10780 (WP_242935980.1, 186 aa), MQE36_RS13940 (WP_242936587.1, 206 aa)
- TsaD, tRNA A37 threonylcarbamoyltransferase TsaD (COG0533; EC 2.3.1.234): MQE36_RS15200 (WP_242936826.1, 342 aa)
- TsaE, tRNA A37 threonylcarbamoyladenosine biosynthesis protein TsaE (COG0802): MQE36_RS13790 (WP_242936562.1, 132 aa)
- TrmB, tRNA G46 N7-methylase TrmB (COG0220; EC 2.1.1.33): MQE36_RS07155 (WP_242938480.1, 224 aa)
- TrmD, tRNA G37 N-methylase TrmD (COG0336; EC 2.1.1.228): MQE36_RS15240 (WP_242938866.1, 225 aa)
- MnmA, tRNA U34 2-thiouridine synthase MnmA/TrmU, contains the PP-loop ATPase domain (COG0482; EC 2.8.1.13): MQE36_RS00495 (WP_242937255.1, 398 aa)
- MnmC, tRNA U34 5-methylaminomethyl-2-thiouridine-forming methyltransferase MnmC (COG4121; EC 2.1.1.61): MQE36_RS09780 (WP_242935797.1, 224 aa)
- MnmE, tRNA U34 5-carboxymethylaminomethyl modifying GTPase MnmE/TrmE (COG0486): MQE36_RS11805 (WP_242936180.1, 465 aa)
- MnmG, tRNA U34 5-carboxymethylaminomethyl modifying enzyme MnmG/GidA (COG0445): MQE36_RS05075 (WP_242938090.1, 623 aa)
- PcnB, tRNA nucleotidyltransferase/poly(A) polymerase (COG0617; EC 2.7.7.72): MQE36_RS10775 (WP_242935979.1, 485 aa)
- QueA, S-adenosylmethionine:tRNA-ribosyltransferase-isomerase (queuine synthetase) (COG0809; EC 2.4.99.17): MQE36_RS01900 (WP_242937512.1, 349 aa)
- QueD, 6-pyruvoyl-tetrahydropterin synthase (COG0720; EC 4.1.2.50): MQE36_RS00895 (WP_242937330.1, 136 aa), MQE36_RS06085 (WP_242938284.1, 150 aa)
- QueE, 7-carboxy-7-deazaguanine synthase NrdG/QueE (COG0602; EC:4.3.99.3): MQE36_RS09165 (WP_242935681.1, 204 aa)
- QueG, Epoxyqueuosine reductase QueG (queuosine biosynthesis) (COG1600; EC 1.17.99.6): MQE36_RS02695 (WP_242937662.1, 312 aa)
- SpoU, tRNA G18 (ribose-2'-O)-methylase SpoU (COG0566; EC 2.1.1.34): MQE36_RS02445 (WP_242937617.1, 176 aa), MQE36_RS08675 (WP_242938762.1, 245 aa), MQE36_RS09450 (WP_242935734.1, 243 aa), MQE36_RS10650 (WP_242935954.1, 267 aa), MQE36_RS11410 (WP_242936102.1, 218 aa)
- TadA, tRNA(Arg) A34 adenosine deaminase TadA (COG0590; EC 3.5.4.33): MQE36_RS00415 (WP_242937239.1, 155 aa), MQE36_RS03105 (WP_242937736.1, 149 aa)
- RluF, tRNA(Tyr)-35 pseudouridylate synthase RluF (COG1187): MQE36_RS07315 (WP_242938511.1, 289 aa), MQE36_RS11530 (WP_242936125.1, 263 aa), MQE36_RS13235 (WP_242936455.1, 190 aa)
- Tgt, Queuine/archaeosine tRNA-ribosyltransferase (COG0343; EC 2.4.2.29): MQE36_RS10085 (WP_242935853.1, 376 aa)
- TilS, tRNA(Ile)-lysidine synthase TilS/MesJ or tRNA-C32 2-thiocytidine synthase TtcA (COG0037; EC 6.3.4.19;EC 2.8.1.-): MQE36_RS15545 (WP_242936886.1, 436 aa)
- Trm4, tRNA-C34 or C48 C5-methylase Trm4/Trm9 (COG0144; EC:2.1.1.229;EC 2.1.1.-): MQE36_RS11180 (WP_242936060.1, 404 aa)
- TrmA, tRNA/tmRNA/rRNA uracil-C5-methylase, TrmA/RlmC/RlmD family (COG2265; EC 2.1.1.35;EC 2.1.1.189;EC 2.1.1.190): MQE36_RS10485 (WP_242935924.1, 479 aa)
- CmoB, tRNA-U34 carboxymethyltransferase CmoB (COG0500; EC 2.5.1.-): MQE36_RS01495 (WP_242937437.1, 202 aa), MQE36_RS11025 (WP_242936029.1, 346 aa)
- CmoM, tRNA-U34 5-carboxymethoxyuridine methylase CmoM (COG2227; EC:2.1.1.-): MQE36_RS05080 (WP_242938091.1, 279 aa), MQE36_RS08520 (WP_242938732.1, 174 aa), MQE36_RS10055 (WP_242935847.1, 193 aa), MQE36_RS16095 (WP_242936994.1, 213 aa)
- TapT, tRNA-U47 aminocarboxypropyltransferase TapT (COG1187; EC:2.5.1.25): MQE36_RS07315 (WP_242938511.1, 289 aa), MQE36_RS11530 (WP_242936125.1, 263 aa), MQE36_RS13235 (WP_242936455.1, 190 aa)
- TrmN6, tRNA1(Val) A37 N6-methylase TrmN6 (COG4123; EC 2.1.1.223): MQE36_RS03675 (WP_242937821.1, 237 aa)
- TrmR, tRNA 5-hydroxyU34 O-methylase TrmR/YrrM (COG4122; EC 2.1.1.-): MQE36_RS09645 (WP_242935771.1, 213 aa)
- Trm14, tRNA-G6 N2-methylase Trm14 (COG0116; EC 2.1.1.256): MQE36_RS10465 (WP_242935920.1, 385 aa)
- TruA, tRNA-U38,U39,U40 pseudouridine synthase TruA (COG0101; EC 5.4.99.12): MQE36_RS01555 (WP_242937447.1, 248 aa)
- TruB, tRNA-U55 pseudouridine synthase TruB (COG0130; EC 5.4.99.25): MQE36_RS03945 (WP_242937874.1, 229 aa)
Not found in this genome: TcdA (COG1179), Bud32 (COG3642), Pcc1 (COG2892), Trm11 (COG1041), QueC (COG0603), QueFC (COG0780), CCA1 (COG1746), Cgi121 (COG1617), Gcd14 (COG2519), Pus10 (COG1258), SEN2 (COG1676), SelU (COG2603), Tan1 (COG1818), Thg1 (COG4021), TiaS (COG1571), TmcA (COG1444), TmcAL (COG1323), Trl1 (COG5324), Trm5 (COG2520), Trm7 (COG0293), TrmFO (COG1206), TrmJ (COG0565), Dcm (COG0270), TrmK (COG2384), TrmL (COG0219), TrmO (COG1720), TrmY (COG1901), Trm1 (COG1867), Trm10 (COG2419), TruD (COG0585), Tyw1 (COG0731), Tyw3 (COG1590),  (COG2117)

Pathway or system: tRNA modification.
